S-adenosyl-L-methionine biosynthesis in Pseudokineococcus lusitanus

Class: Amino-acid biosynthesis. Proteins placed by automatic annotation (unreviewed entries).

Sub-pathway: S-adenosyl-L-methionine from L-methionine
Step 1 of 1: methionine adenosyltransferase (EC 2.5.1.6). Genes: metK (EDC03_3038, A0A3N1G985)
  L-methionine + ATP + H2O = S-adenosyl-L-methionine + phosphate + diphosphate [RHEA:21080]
